A KEGG organism pathway
Organism: Mycoplasmopsis phocirhinis (Prokaryotes > Bacteria > Mycoplasmatota > Mycoplasmopsis)
Projected from a reference pathway through KEGG orthologs, so not all of it need apply to this organism.
Only part of this genome's gene assignments is listed here.

Genes
- ligA (EG856_01190): DNA ligase (NAD+) [K01972; EC 6.5.1.2]
- dnaE (EG856_00150): DNA polymerase III subunit alpha [K02337; EC 2.7.7.7]
- dnaN (EG856_00010): DNA polymerase III subunit beta [K02338; EC 2.7.7.7]
- dnaX (EG856_02020): DNA polymerase III subunit gamma/tau [K02343; EC 2.7.7.7]
- EG856_01035: single-stranded DNA-binding protein [K03111]
- EG856_00905: ATP-dependent DNA helicase PcrA [K03657; EC 5.6.2.4]
- EG856_03000: PolC-type DNA polymerase III [K03763; EC 2.7.7.7]

The pathway described above: Mismatch repair - Mycoplasmopsis phocirhinis
KEGG pathway mphi03430
Class: Genetic Information Processing > Replication and repair
